Organism: Lonicera japonica
Source: MapMan bin assignment (PLAZA 5.0)

Genes assigned to this bin (4):
Lj8C567T1, Lj7C669T4, Lj7C697G2, Lj8A47G37

MapMan bin: Cellular respiration > glycolysis > cytosolic glycolysis > phosphofructokinase activities > ATP-dependent phosphofructokinase
Identifier: 2.1.1.1.1
Parent bin: Cellular respiration > glycolysis > cytosolic glycolysis > phosphofructokinase activities
